A KEGG organism pathway
Organism: Shouchella clausii (Prokaryotes > Bacteria > Bacilli > Shouchella)
The steps and any description are KEGG's general ones. This genome's genes are matched to them by orthology.

Reaction sequence 1:
1) L-Valine <=> 3-Methyl-2-oxobutanoic acid. L-Valine + 2-Oxoglutarate <=> 3-Methyl-2-oxobutanoic acid + L-Glutamate (R01214, EC 2.6.1.42). Catalysed by branched-chain amino acid aminotransferase: ABC1931.
2) 3-Methyl-2-oxobutanoic acid => 2-Dehydropantoate. 5,10-Methylenetetrahydrofolate + 3-Methyl-2-oxobutanoic acid + H2O <=> Tetrahydrofolate + 2-Dehydropantoate (R01226, EC 2.1.2.11). Catalysed by 3-methyl-2-oxobutanoate hydroxymethyltransferase: panB (ABC2067).
3) 2-Dehydropantoate <=> (R)-Pantoate. (R)-Pantoate + NADP+ <=> 2-Dehydropantoate + NADPH + H+ (R02472, EC 1.1.1.169). Catalysed by 2-dehydropantoate 2-reductase: ABC2368.
4) New starting compound: L-Aspartate => beta-Alanine. L-Aspartate <=> beta-Alanine + CO2 (R00489, EC 4.1.1.11). Catalysed by aspartate 1-decarboxylase: panD (ABC2065).
5) (R)-Pantoate + beta-Alanine => Pantothenate. ATP + (R)-Pantoate + beta-Alanine <=> AMP + Diphosphate + Pantothenate (R02473, EC 6.3.2.1). Catalysed by pantoate--beta-alanine ligase: panC (ABC2066).

Reaction sequence 2:
1) Pantothenate => D-4'-Phosphopantothenate. ATP + Pantothenate <=> ADP + D-4'-Phosphopantothenate (R03018, EC 2.7.1.33). Catalysed by type I pantothenate kinase: coaA (ABC2539); type III pantothenate kinase: ABC0107.
2) D-4'-Phosphopantothenate => (R)-4'-Phosphopantothenoyl-L-cysteine. CTP + D-4'-Phosphopantothenate + L-Cysteine <=> CMP + Diphosphate + (R)-4'-Phosphopantothenoyl-L-cysteine (R04231, EC 6.3.2.5). Catalysed by phosphopantothenoylcysteine decarboxylase / phosphopantothenate---cysteine ligase: ABC2320.
3) (R)-4'-Phosphopantothenoyl-L-cysteine => Pantetheine 4'-phosphate. (R)-4'-Phosphopantothenoyl-L-cysteine <=> Pantetheine 4'-phosphate + CO2 (R03269, EC 4.1.1.36). Catalysed by phosphopantothenoylcysteine decarboxylase / phosphopantothenate---cysteine ligase: ABC2320.
4) Pantetheine 4'-phosphate <=> Dephospho-CoA. ATP + Pantetheine 4'-phosphate <=> Diphosphate + Dephospho-CoA (R03035, EC 2.7.7.3). Catalysed by pantetheine-phosphate adenylyltransferase: coaD (ABC2377).
5) Dephospho-CoA => CoA. ATP + Dephospho-CoA <=> ADP + CoA (R00130, EC 2.7.1.24). Catalysed by dephospho-CoA kinase: coaE (ABC2706).

Reaction sequence 3:
1) Uracil <=> 5,6-Dihydrouracil. 5,6-Dihydrouracil + NAD+ <=> Uracil + NADH + H+ (R00977, EC 1.3.1.1). Catalysed by dihydropyrimidine dehydrogenase (NAD+) subunit PreT: ABC3781; dihydropyrimidine dehydrogenase (NAD+) subunit PreA: ABC3782.
2) 5,6-Dihydrouracil => 3-Ureidopropionate. 5,6-Dihydrouracil + H2O <=> 3-Ureidopropionate (R02269, EC 3.5.2.2). Catalysed by dihydropyrimidinase: ABC3783.
3) 3-Ureidopropionate => beta-Alanine. 3-Ureidopropionate + H2O <=> beta-Alanine + CO2 + Ammonia (R00905, EC 3.5.1.6). Catalysed by beta-ureidopropionase / N-carbamoyl-L-amino-acid hydrolase: ABC3328, ABC3483, ABC3785.
4) New starting compound: Thymine => (R)-5,6-Dihydrothymine. (R)-5,6-Dihydrothymine + NAD+ <=> Thymine + NADH + H+ (R11026, EC 1.3.1.1). Catalysed by dihydropyrimidine dehydrogenase (NAD+) subunit PreT: ABC3781; dihydropyrimidine dehydrogenase (NAD+) subunit PreA: ABC3782.
5) (R)-5,6-Dihydrothymine => (R)-3-Ureidoisobutyrate. (R)-5,6-Dihydrothymine + H2O <=> (R)-3-Ureidoisobutyrate (R03055, EC 3.5.2.2). Catalysed by dihydropyrimidinase: ABC3783.
6) (R)-3-Ureidoisobutyrate => (R)-3-Amino-2-methylpropanoate. (R)-3-Ureidoisobutyrate + H2O <=> (R)-3-Amino-2-methylpropanoate + CO2 + Ammonia (R04666, EC 3.5.1.6). Catalysed by beta-ureidopropionase / N-carbamoyl-L-amino-acid hydrolase: ABC3328, ABC3483, ABC3785.

Further reactions:
3-Aminopropanal => beta-Alanine. 3-Aminopropanal + NAD+ + H2O <=> beta-Alanine + NADH + H+ (R00904, EC 1.2.1.3). Catalysed by aldehyde dehydrogenase (NAD+): dhaS (ABC0047), ABC1279.
CoA + Apo-[acyl-carrier protein] => Acyl-carrier protein + Adenosine 3',5'-bisphosphate. CoA + Apo-[acyl-carrier protein] <=> Adenosine 3',5'-bisphosphate + Acyl-carrier protein (R01625, EC 2.7.8.7). Catalysed by holo-[acyl-carrier protein] synthase: acpS (ABC0805).
Pyruvate => (S)-2-Acetolactate. (S)-2-Acetolactate + CO2 <=> 2 Pyruvate (R00226, EC 2.2.1.6). Catalysed by acetolactate synthase I/II/III large subunit: ABC2009, ilvB (ABC2645); acetolactate synthase I/III small subunit: ilvN (ABC2644).
(S)-2-Acetolactate => (R)-2,3-Dihydroxy-3-methylbutanoate. (R)-2,3-Dihydroxy-3-methylbutanoate + NADP+ <=> (S)-2-Acetolactate + NADPH + H+ (R04439, EC 1.1.1.86). Catalysed by ketol-acid reductoisomerase: ilvC (ABC2643).
(R)-2,3-Dihydroxy-3-methylbutanoate => 3-Methyl-2-oxobutanoic acid. (R)-2,3-Dihydroxy-3-methylbutanoate <=> 3-Methyl-2-oxobutanoic acid + H2O (R04441, EC 4.2.1.9). Catalysed by dihydroxy-acid dehydratase: ilvD (ABC2646).
Pantetheine => Pantetheine 4'-phosphate. ATP + Pantetheine <=> ADP + Pantetheine 4'-phosphate (R02971, EC 2.7.1.33). Catalysed by type I pantothenate kinase: coaA; type III pantothenate kinase: ABC0107.
N-((R)-Pantothenoyl)-L-cysteine => (R)-4'-Phosphopantothenoyl-L-cysteine. ATP + N-((R)-Pantothenoyl)-L-cysteine <=> ADP + (R)-4'-Phosphopantothenoyl-L-cysteine (R04391, EC 2.7.1.33). Catalysed by type I pantothenate kinase: coaA; type III pantothenate kinase: ABC0107.

Compounds on the reference map, across all species:
CoA; Pyruvate; L-Aspartate; Adenosine 3',5'-bisphosphate; L-Cysteine; beta-Alanine; Uracil; 3-Methyl-2-oxobutanoic acid; L-Valine; Acyl-carrier protein; 5,6-Dihydrouracil; (R)-Pantoate; Spermine; Pantetheine; Pantothenate; Dephospho-CoA; 2-Dehydropantoate; (R)-4-Dehydropantoate; (R)-3,3-Dimethylmalate; Pantetheine 4'-phosphate; 3-Ureidopropionate; D-4'-Phosphopantothenate; Apo-[acyl-carrier protein]; N-((R)-Pantothenoyl)-L-cysteine; (R)-2,3-Dihydroxy-3-methylbutanoate; (R)-4'-Phosphopantothenoyl-L-cysteine; 3-Aminopropanal; Pantothenol; (S)-2-Acetolactate; (R)-4-Phosphopantoate

The pathway described above: Pantothenate and CoA biosynthesis - Shouchella clausii
KEGG pathway bcl00770
Class: Metabolism > Metabolism of cofactors and vitamins

Modules complete in this genome:
Valine/isoleucine biosynthesis, pyruvate => valine / 2-oxobutanoate => isoleucine (M00019)
Pyrimidine degradation, uracil => beta-alanine, thymine => 3-aminoisobutanoate (M00046)
Pantothenate biosynthesis, valine/L-aspartate => pantothenate (M00119)
Coenzyme A biosynthesis, pantothenate => CoA (M00120)

Related pathways:
Glycolysis / Gluconeogenesis; Pyrimidine metabolism; Alanine, aspartate and glutamate metabolism; Cysteine and methionine metabolism; Arginine and proline metabolism; beta-Alanine metabolism; Propanoate metabolism
